# Ppp3ca
Organism: Rattus norvegicus (translated from human by orthology)
Modification: phosphorylation

Substrates and sites (the sources may list a subunit or partner of the modifying enzyme):
Bad: Ser113 [SIGNOR; PMID 10195903]; Ser137 [SIGNOR; PMID 10195903]
C0JPT7: Ser2144 [KEA, SIGNOR; PMID 15024089, 16442073]
Dnm1l: Ser656 [SIGNOR; PMID 18838687]
Dnm2: Ser764 [SIGNOR; PMID 20496096]
Nfatc2: Ser270 [SIGNOR; PMID 11030334]
Ppp1r1a: Ser67 [SIGNOR; PMID 11278334]